EMBL GEMs Mycobacterium marinum E11: Membrane Metabolism
Organism: Mycobacterium marinum E11
20 reactions and 8 genes.
The model file names no subsystems; reactions are grouped by the subsystem or pathway that their identifiers have in BiGG, VMH, KEGG or MetaCyc, so a group may be only a fragment of its pathway.

reaction | equation | compartment | EC | gene rule | PMID
FASm220 | 3 H+ + (S)-Methylmalonyl-CoA + 2 NADPH + Arachidic acid -> CO2 + CoA + H2O + 2 NADP+ + Methyl behenic acid | cytosol | - | pks2 | -
FASm240 | 3 H+ + (S)-Methylmalonyl-CoA + 2 NADPH + Methyl behenic acid -> CO2 + CoA + H2O + 2 NADP+ + Dimethyl lignoceric acid | cytosol | - | pks2 | -
FASm260 | 3 H+ + (S)-Methylmalonyl-CoA + 2 NADPH + Dimethyl lignoceric acid -> CO2 + CoA + H2O + 2 NADP+ + Tri-methyl hexacosanoate | cytosol | - | pks2 | -
FASm280 | 3 H+ + (S)-Methylmalonyl-CoA + 2 NADPH + Tri-methyl hexacosanoate -> CO2 + CoA + H2O + 2 NADP+ + Tetra-methyl octacosanoate | cytosol | - | pks2 | -
PDIMAS | 2 H+ + 2 Tetra-methyl octacosanoate + Phthiocerol A -> 2 H2O + Phthiocerol dimycocerosate A (Mtb) | cytosol | - | fadD28 | -
PPDIMAS | 2 H+ + 2 Tetra-methyl octacosanoate + Phenolphtiocerol -> 2 H2O + Phenol phthiocerol dimycocerosate (Mtb) | cytosol | - | fadD28 | -
GGLUCT2 | 5 L Glutamyl L alanine -> L-Alanine + 5-Oxoproline | cytosol | - | - | -
AACPS11 | 4-Hydroxybenzoate + Acyl carrier protein + ATP -> AMP + Diphosphate + 4-hydroxybenzoyl ACP | cytosol | - | - | -
FASPHDCA | 24 H+ + 8 Malonyl-[acyl-carrier protein] + 16 NADPH + 4-hydroxybenzoyl ACP -> 8 Acyl carrier protein + 8 CO2 + 8 H2O + 16 NADP+ + Phenol palmitic acid ACP | cytosol | - | - | -
ARACHTA | Acyl carrier protein + Arachidyl coenzyme A <-> CoA + Eicosanoyl-ACP (n-C20:0) | cytosol | - | - | -
PREPTHS | 14 H+ + 2 Malonyl-CoA + 2 (S)-Methylmalonyl-CoA + 10 NADPH + Eicosanoyl-ACP (n-C20:0) -> 2 CO2 + 4 CoA + 5 H2O + 10 NADP+ + Phthiocerol precursor bound ACP | cytosol | - | MMARE11_RS08315 and MMARE11_RS08325 and MMARE11_RS08320 and WP_050674497.1 | -
PREPHACPH | H2O + Phthiocerol precursor bound ACP -> Acyl carrier protein + H+ + Phthiocerol precursor | cytosol | - | WP_011740081.1 | -
PREPTTA | Acyl carrier protein + Phthiocerol precursor bound coenzyme A <-> CoA + Phthiocerol precursor bound ACP | cytosol | - | - | -
FACOALPREPH | ATP + CoA + Phthiocerol precursor -> AMP + Diphosphate + Phthiocerol precursor bound coenzyme A | cytosol | - | fadD26 | -
PHTHDLS | H+ + Phthiocerol precursor -> CO2 + Phthiodolone | cytosol | - | - | -
PHTHS | S-Adenosyl-L-methionine + NADPH + Phthiodolone -> S-Adenosyl-L-homocysteine + NADP+ + Phthiocerol A | cytosol | - | - | -
PREPTHS2 | 14 H+ + 2 Malonyl-CoA + 2 (S)-Methylmalonyl-CoA + 10 NADPH + Phenol palmitic acid ACP -> 2 CO2 + 4 CoA + 5 H2O + 10 NADP+ + Phenolic phthiocerol precursor bound ACP | cytosol | - | MMARE11_RS08315 and MMARE11_RS08325 and MMARE11_RS08320 and WP_050674497.1 | -
PREPPACPH | H2O + Phenolic phthiocerol precursor bound ACP -> Acyl carrier protein + H+ + Phenolic phthiocerol precursor | cytosol | - | WP_011740081.1 | -
PHTHDLS2 | H+ + Phenolic phthiocerol precursor -> CO2 + Phenolic phthiodiolone | cytosol | - | - | -
PHTHS2 | S-Adenosyl-L-methionine + NADPH + Phenolic phthiodiolone -> S-Adenosyl-L-homocysteine + NADP+ + Phenolphtiocerol | cytosol | - | - | -

Genes: fadD26, pks2, fadD28, WP_011740081.1, MMARE11_RS08315, MMARE11_RS08325, MMARE11_RS08320, WP_050674497.1